Organism: Aegilops tauschii
Source: MapMan bin assignment (PLAZA 5.0)

Regulatory protein (3):
AET5Gv20085800, AET5Gv20501600, AET5Gv20869400

Transcription factor (1):
AET4Gv20102100

Homolog pairing factor (1):
AET5Gv20666700

Chromosome axis protein (3):
AET2Gv20031800, AET5Gv20250300, AET5Gv20127800

Chromosome axis protein (3):
AET0Gv20062400, AET2Gv20687200, AET5Gv21154200

MapMan bin: Cell cycle organisation > mitosis and meiosis > meiotic recombination > meiotic initiation
Identifier: 13.3.5.1
Parent bin: Cell cycle organisation > mitosis and meiosis > meiotic recombination
Child terms with annotated genes: Cell cycle organisation > mitosis and meiosis > meiotic recombination > meiotic initiation > regulatory protein (DYAD/SWI1) (3); Cell cycle organisation > mitosis and meiosis > meiotic recombination > meiotic initiation > transcription factor (MMD1/DUET) (1); Cell cycle organisation > mitosis and meiosis > meiotic recombination > meiotic initiation > homolog pairing factor (ASY1) (1); Cell cycle organisation > mitosis and meiosis > meiotic recombination > meiotic initiation > chromosome axis protein (ASY3) (3); Cell cycle organisation > mitosis and meiosis > meiotic recombination > meiotic initiation > chromosome axis protein (ASY4) (3)
